D-alanine biosynthesis in Acidithiobacillus caldus SM-1

Class: Amino-acid biosynthesis. Proteins placed by automatic annotation (unreviewed entries).

Sub-pathway: D-alanine from L-alanine
Step 1 of 1: alanine racemase (EC 5.1.1.1). Genes: Atc_0235 (F9ZQB4)
  L-alanine = D-alanine [RHEA:20249]
